One subsystem of Path2Models BMID000000141343, a genome-scale metabolic model of Delftia sp. (strain Cs1-4): 9 reactions and 20 genes.
The model assigns no subsystems; reactions are grouped by the KEGG pathway of their KEGG reaction, so a group may be only a fragment of its pathway. Arrows are two-way because the pipeline did not curate directions.

1. 4-Maleylacetoacetate cis-trans-isomerase, EC 5.2.1.2
   4-maleylacetoacetate <=> 4-fumarylacetoacetate(2-)  (intracellular)
   Genes: DelCs14_3202 or MetaCyc_GH2F_3254_MONOMER

2. 4-fumarylacetoacetate fumarylhydrolase, EC 3.7.1.2
   H2O + 4-fumarylacetoacetate(2-) <=> H(+) + acetoacetate + fumarate(2-)  (intracellular)
   Genes: DelCs14_4658 or DelCs14_5388 or MetaCyc_GH2F_3255_MONOMER or MetaCyc_GH2F_5470_MONOMER or MetaCyc_GH2F_4734_MONOMER

3. Phenylacetaldehyde:NAD+ oxidoreductase, EC 1.2.1.39, 1.2.1.5
   H2O + phenylacetaldehyde + NAD(+) <=> 2 H(+) + NADH(2-) + phenylacetate  (intracellular)
   Genes: DelCs14_3419

4. 2-phenylacetamide amidohydrolase, EC 3.5.1.4
   H(+) + H2O + 2-phenylacetamide <=> H(+) + NH4(+) + phenylacetate  (intracellular)
   Genes: DelCs14_1305 or DelCs14_3162 or DelCs14_3930

5. phenylacetonitrile aminohydrolase, EC 3.5.5.1
   2 H2O + phenylacetonitrile <=> NH4(+) + phenylacetate  (intracellular)
   Genes: DelCs14_5683

6. R05551, EC 3.5.1.4, 3.5.1.49
   H2O + acrylamide <=> acrylate + NH4(+)  (intracellular)
   Genes: DelCs14_1305 or DelCs14_3162 or DelCs14_3930 or MetaCyc_GH2F_186_MONOMER or MetaCyc_GH2F_1186_MONOMER or MetaCyc_GH2F_1329_MONOMER or MetaCyc_GH2F_3992_MONOMER or MetaCyc_GH2F_4672_MONOMER or MetaCyc_GH2F_5020_MONOMER or MetaCyc_GH2F_5169_MONOMER or MetaCyc_GH2F_3214_MONOMER

7. Acrylonitrile aminohydrolase, EC 3.5.5.1, 3.5.5.5, 3.5.5.7
   H(+) + 2 H2O + acrylonitrile <=> H(+) + acrylate + NH4(+)  (intracellular)

8. Homogentisate:oxygen 1,2-oxidoreductase (decyclizing), EC 1.13.11.5
   H(+) + 4-maleylacetoacetate <=> homogentisate + dioxygen  (intracellular)

9. acrylamide hydro-lyase, EC 4.2.1.66, 4.2.1.84
   H2O + acrylonitrile <=> acrylamide  (intracellular)

Genes: DelCs14_3202, MetaCyc_GH2F_3254_MONOMER, DelCs14_4658, DelCs14_5388, MetaCyc_GH2F_3255_MONOMER, MetaCyc_GH2F_5470_MONOMER, MetaCyc_GH2F_4734_MONOMER, DelCs14_3419, DelCs14_1305, DelCs14_3162, DelCs14_3930, DelCs14_5683, MetaCyc_GH2F_186_MONOMER, MetaCyc_GH2F_1186_MONOMER, MetaCyc_GH2F_1329_MONOMER, MetaCyc_GH2F_3992_MONOMER, MetaCyc_GH2F_4672_MONOMER, MetaCyc_GH2F_5020_MONOMER, MetaCyc_GH2F_5169_MONOMER, MetaCyc_GH2F_3214_MONOMER

Subsystem: Styrene degradation